L-tryptophan biosynthesis in Salipiger aestuarii

Class: Amino-acid biosynthesis. Proteins placed by automatic annotation (unreviewed entries).

Sub-pathway: L-tryptophan from chorismate
Step 1 of 5: anthranilate synthase (EC 4.1.3.27). Genes: trpE (ATI53_10116, A0A327YCC6)
  chorismate + L-glutamine = anthranilate + pyruvate + L-glutamate + H(+) [RHEA:21732]
Step 2 of 5: anthranilate phosphoribosyltransferase (EC 2.4.2.18). Genes: trpD (ATI53_100686, A0A327YGV5)
  N-(5-phospho-beta-D-ribosyl)anthranilate + diphosphate = 5-phospho-alpha-D-ribose 1-diphosphate + anthranilate [RHEA:11768]
Step 3 of 5: phosphoribosylanthranilate isomerase (EC 5.3.1.24). Genes: trpF (ATI53_100253, A0A327YT27)
  N-(5-phospho-beta-D-ribosyl)anthranilate = 1-(2-carboxyphenylamino)-1-deoxy-D-ribulose 5-phosphate [RHEA:21540]
Step 4 of 5: indole-3-glycerol-phosphate synthase (EC 4.1.1.48). Genes: trpC (ATI53_100684, A0A327YJC8)
  1-(2-carboxyphenylamino)-1-deoxy-D-ribulose 5-phosphate + H(+) = (1S,2R)-1-C-(indol-3-yl)glycerol 3-phosphate + CO2 + H2O [RHEA:23476]
Step 5 of 5: tryptophan synthase (EC 4.2.1.20). Genes: trpA (ATI53_10657, A0A327XMS7), trpB (ATI53_104617, A0A327XX54)
  (1S,2R)-1-C-(indol-3-yl)glycerol 3-phosphate + L-serine = D-glyceraldehyde 3-phosphate + L-tryptophan + H2O [RHEA:10532]
